Folate Metabolism in Devriesea agamarum IMP2
Subsystem of EMBL GEMs Devriesea agamarum IMP2, a genome-scale metabolic model of Devriesea agamarum IMP2. It holds 9 reactions and 9 genes.
The model file names no subsystems; reactions are grouped by the subsystem or pathway that their identifiers have in BiGG, VMH, KEGG or MetaCyc, so a group may be only a fragment of its pathway.

1. Glycolaldehyde dehydrogenase (GCALDD), EC 1.2.1.21
   Glycolaldehyde + H2O + NAD+ => Glycolate + 2 H+ + NADH  (cytosol)
   Genes: WP_084252958.1

2. 2-amino-4-hydroxy-6-hydroxymethyldihydropteridine diphosphokinase (HPPK)
   ATP + 2 Amino 4 hydroxy 6 hydroxymethyl 7 8 dihydropteridine => AMP + H+ + 2 Amino 4 hydroxy 6 hydroxymethyl 7 8 dihydropteridine diphosphate  (cytosol)
   Genes: WP_058235753.1

3. Dihydropteroate synthase (FOLD3), EC 2.5.1.15
   4-Aminobenzoate + 2 Amino 4 hydroxy 6 hydroxymethyl 7 8 dihydropteridine diphosphate => Dihydropteroate + Diphosphate  (cytosol)
   Genes: WP_058234635.1 or WP_058235754.1

4. Formyltetrahydrofolate deformylase (FTHFD), EC 3.5.1.10
   10-Formyltetrahydrofolate + H2O => Formate + H+ + 5,6,7,8-Tetrahydrofolate  (cytosol)
   Genes: WP_058234786.1

5. Glycine Cleavage System (GLYCL), EC 2.1.2.10
   Glycine + NAD+ + 5,6,7,8-Tetrahydrofolate => CO2 + 5,10-Methylenetetrahydrofolate + NADH + Ammonium  (cytosol)
   Genes: WP_058234437.1

6. Methylenetetrahydrofolate dehydrogenase (NADP) (MTHFD), EC 1.5.1.5
   5,10-Methylenetetrahydrofolate + NADP+ <=> 5,10-Methenyltetrahydrofolate + NADPH  (cytosol)
   Genes: WP_058233743.1

7. Methenyltetrahydrofolate cyclohydrolase (MTHFC), EC 3.5.4.9
   H2O + 5,10-Methenyltetrahydrofolate <=> 10-Formyltetrahydrofolate + H+  (cytosol)
   Genes: WP_058233743.1 or WP_058234530.1

8. Methylenetetrahydrofolate dehydrogenase  NAD (MTHFD2i), EC 1.5.1.15
   5,10-Methylenetetrahydrofolate + NAD+ => 5,10-Methenyltetrahydrofolate + NADH  (cytosol)
   Genes: WP_058233743.1

9. 5 10 methylenetetrahydrofolatereductase  NADPH (MTHFR3), EC 1.5.1.20
   2 H+ + 5,10-Methylenetetrahydrofolate + NADPH => 5-Methyltetrahydrofolate + NADP+  (cytosol)
   Genes: WP_067635273.1

Genes: WP_058234635.1, WP_058235754.1, WP_058234786.1, WP_084252958.1, WP_058234437.1, WP_058235753.1, WP_058233743.1, WP_058234530.1, WP_067635273.1